A KEGG organism pathway
Organism: Azoarcus sp. DD4 (Prokaryotes > Bacteria > Betaproteobacteria > Azoarcus)
Derived from the reference map by orthology, which does not show that the pathway is active here.

Reactions
  alpha-Aminopropiononitrile => Alanine. alpha-Aminopropiononitrile + 2 H2O <=> Alanine + Ammonia (R03542, EC 3.5.5.1). Catalysed by nitrilase: CJ010_16130, CJ010_15460.
  gamma-Amino-gamma-cyanobutanoate => Glutamate. gamma-Amino-gamma-cyanobutanoate + 2 H2O <=> Glutamate + Ammonia (R01887, EC 3.5.5.1). Catalysed by nitrilase: CJ010_16130, CJ010_15460.
  L-Asparagine => L-Aspartate. L-Asparagine + H2O <=> L-Aspartate + Ammonia (R00485, EC 3.5.1.1). Catalysed by L-asparaginase: CJ010_02905.
  3-Cyano-L-alanine => gamma-Glutamyl-beta-cyanoalanine. 3-Cyano-L-alanine + L-Glutamate <=> gamma-Glutamyl-beta-cyanoalanine + H2O (R03970, EC 2.3.2.2). Catalysed by gamma-glutamyltranspeptidase / glutathione hydrolase: ggt (CJ010_09120).
  3-Aminopropiononitrile => gamma-Glutamyl-beta-aminopropiononitrile. 3-Aminopropiononitrile + L-Glutamate <=> gamma-Glutamyl-beta-aminopropiononitrile + H2O (R03971, EC 2.3.2.2). Catalysed by gamma-glutamyltranspeptidase / glutathione hydrolase: ggt.
  Glycine <=> L-Serine. 5,10-Methylenetetrahydrofolate + Glycine + H2O <=> Tetrahydrofolate + L-Serine (R00945, EC 2.1.2.1). Catalysed by glycine hydroxymethyltransferase: glyA (CJ010_17595).

The pathway described above: Cyanoamino acid metabolism - Azoarcus sp. DD4
KEGG pathway azr00460
Class: Metabolism > Metabolism of other amino acids
